D-tagatose 6-phosphate degradation in Lacticaseibacillus paracasei ATCC 334

Class: Carbohydrate metabolism. Proteins placed by automatic annotation (unreviewed entries).

Sub-pathway: D-glyceraldehyde 3-phosphate and glycerone phosphate from D-tagatose 6-phosphate
Step 1 of 2: tagatose-6-phosphate kinase (EC 2.7.1.144). Genes: LSEI_2655 (Q034J8), LSEI_1348 (Q039J5), LSEI_0677 (Q03BA5)
  D-tagatofuranose 6-phosphate + ATP = D-tagatofuranose 1,6-bisphosphate + ADP + H(+) [RHEA:12420]
Step 2 of 2: tagatose-bisphosphate aldolase (EC 4.1.2.40). Genes: lacD (LSEI_2597, Q034Q4), lacD (LSEI_0678, Q03BA4)
  D-tagatofuranose 1,6-bisphosphate = D-glyceraldehyde 3-phosphate + dihydroxyacetone phosphate [RHEA:22948]
